Regulon: C.cajan_16064 targets
Species: Cajanus cajan
Database: PlantRegMap
Method: promoter scan with the factor's binding motif, no further support

Genes with the motif in their promoter (567):
C.cajan_00018, C.cajan_00084, C.cajan_00095, C.cajan_00271, C.cajan_00284, C.cajan_00311, C.cajan_00420, C.cajan_00439, C.cajan_00450, C.cajan_00617, C.cajan_00669, C.cajan_00980, C.cajan_01018, C.cajan_01102, C.cajan_01110, C.cajan_01111, C.cajan_01187, C.cajan_01240, C.cajan_01347, C.cajan_01353, C.cajan_01451, C.cajan_01812, C.cajan_02014, C.cajan_02051, C.cajan_02052,
C.cajan_02074, C.cajan_02216, C.cajan_02231, C.cajan_02255, C.cajan_02346, C.cajan_02446, C.cajan_02525, C.cajan_02554, C.cajan_02685, C.cajan_02773, C.cajan_02918, C.cajan_02959, C.cajan_03041, C.cajan_03045, C.cajan_03046, C.cajan_03153, C.cajan_03301, C.cajan_03462, C.cajan_03570, C.cajan_03611, C.cajan_03621, C.cajan_03687, C.cajan_03993, C.cajan_04044, C.cajan_04395,
C.cajan_04412, C.cajan_04480, C.cajan_04920, C.cajan_05024, C.cajan_05051, C.cajan_05421, C.cajan_05431, C.cajan_05454, C.cajan_05489, C.cajan_05627, C.cajan_05629, C.cajan_05755, C.cajan_05836, C.cajan_05855, C.cajan_05869, C.cajan_05897, C.cajan_05941, C.cajan_06067, C.cajan_06091, C.cajan_06138, C.cajan_06150, C.cajan_06182, C.cajan_06189, C.cajan_06215, C.cajan_06240,
C.cajan_06255, C.cajan_06262, C.cajan_06286, C.cajan_06401, C.cajan_06490, C.cajan_06717, C.cajan_06795, C.cajan_06804, C.cajan_06992, C.cajan_07156, C.cajan_07394, C.cajan_07564, C.cajan_07576, C.cajan_07603, C.cajan_07634, C.cajan_08121, C.cajan_08430, C.cajan_08509, C.cajan_08538, C.cajan_08597, C.cajan_08601, C.cajan_08614, C.cajan_08690, C.cajan_08710, C.cajan_08731,
C.cajan_08811, C.cajan_08892, C.cajan_08917, C.cajan_08950, C.cajan_09155, C.cajan_09248, C.cajan_09420, C.cajan_09439, C.cajan_09555, C.cajan_09662, C.cajan_09758, C.cajan_09995, C.cajan_10027, C.cajan_10116, C.cajan_10222, C.cajan_10334, C.cajan_10501, C.cajan_10631, C.cajan_10683, C.cajan_10697, C.cajan_10783, C.cajan_10805, C.cajan_10893, C.cajan_10896, C.cajan_10923,
C.cajan_11084, C.cajan_11149, C.cajan_11165, C.cajan_11255, C.cajan_11388, C.cajan_11418, C.cajan_11560, C.cajan_11569, C.cajan_11633, C.cajan_11763, C.cajan_11795, C.cajan_11821, C.cajan_11931, C.cajan_11937, C.cajan_11938, C.cajan_12041, C.cajan_12054, C.cajan_12417, C.cajan_12481, C.cajan_12544, C.cajan_12673, C.cajan_12674, C.cajan_12829, C.cajan_12841, C.cajan_12888,
C.cajan_13087, C.cajan_13156, C.cajan_13178, C.cajan_13311, C.cajan_13500, C.cajan_13678, C.cajan_13695, C.cajan_13724, C.cajan_13750, C.cajan_14075, C.cajan_14233, C.cajan_14280, C.cajan_14368, C.cajan_14369, C.cajan_14459, C.cajan_14652, C.cajan_14758, C.cajan_14846, C.cajan_14952, C.cajan_15866, C.cajan_16028, C.cajan_16174, C.cajan_16265, C.cajan_16284, C.cajan_16296,
C.cajan_16307, C.cajan_16312, C.cajan_16356, C.cajan_16357, C.cajan_16577, C.cajan_16688, C.cajan_16842, C.cajan_16963, C.cajan_16971, C.cajan_17011, C.cajan_17504, C.cajan_17514, C.cajan_17515, C.cajan_17540, C.cajan_17542, C.cajan_17811, C.cajan_17820, C.cajan_17842, C.cajan_17857, C.cajan_17920, C.cajan_17961, C.cajan_18008, C.cajan_18153, C.cajan_18159, C.cajan_18225,
C.cajan_18248, C.cajan_18268, C.cajan_18285, C.cajan_18301, C.cajan_18353, C.cajan_18390, C.cajan_18489, C.cajan_18638, C.cajan_18837, C.cajan_18879, C.cajan_18937, C.cajan_19035, C.cajan_19085, C.cajan_19158, C.cajan_19190, C.cajan_19280, C.cajan_19320, C.cajan_19731, C.cajan_19763, C.cajan_19827, C.cajan_19856, C.cajan_20003, C.cajan_20035, C.cajan_20046, C.cajan_20101,
C.cajan_20511, C.cajan_20536, C.cajan_20537, C.cajan_20741, C.cajan_20805, C.cajan_20967, C.cajan_21233, C.cajan_21323, C.cajan_21419, C.cajan_21571, C.cajan_21612, C.cajan_21769, C.cajan_21815, C.cajan_21857, C.cajan_21915, C.cajan_21918, C.cajan_21967, C.cajan_22029, C.cajan_22128, C.cajan_22208, C.cajan_22620, C.cajan_22648, C.cajan_22806, C.cajan_22833, C.cajan_22866,
C.cajan_22910, C.cajan_22964, C.cajan_22967, C.cajan_23119, C.cajan_23341, C.cajan_23418, C.cajan_23452, C.cajan_23492, C.cajan_23556, C.cajan_23716, C.cajan_23782, C.cajan_23820, C.cajan_23821, C.cajan_23850, C.cajan_23867, C.cajan_23873, C.cajan_24262, C.cajan_24314, C.cajan_24416, C.cajan_24516, C.cajan_24538, C.cajan_24581, C.cajan_24774, C.cajan_24861, C.cajan_24916,
C.cajan_24937, C.cajan_24955, C.cajan_25077, C.cajan_25257, C.cajan_25285, C.cajan_25361, C.cajan_25401, C.cajan_25498, C.cajan_25501, C.cajan_25578, C.cajan_25594, C.cajan_25714, C.cajan_25771, C.cajan_25951, C.cajan_25956, C.cajan_25965, C.cajan_25992, C.cajan_26080, C.cajan_26337, C.cajan_26368, C.cajan_26433, C.cajan_26610, C.cajan_26743, C.cajan_26757, C.cajan_26818,
C.cajan_26843, C.cajan_26844, C.cajan_26851, C.cajan_27022, C.cajan_27199, C.cajan_27243, C.cajan_27322, C.cajan_27345, C.cajan_27783, C.cajan_27846, C.cajan_27891, C.cajan_27919, C.cajan_27948, C.cajan_27984, C.cajan_28317, C.cajan_28326, C.cajan_28352, C.cajan_28564, C.cajan_28577, C.cajan_28581, C.cajan_28841, C.cajan_28854, C.cajan_29025, C.cajan_29128, C.cajan_29214,
C.cajan_29321, C.cajan_29344, C.cajan_29398, C.cajan_29399, C.cajan_29447, C.cajan_29493, C.cajan_29577, C.cajan_29629, C.cajan_30034, C.cajan_30064, C.cajan_30119, C.cajan_30122, C.cajan_30203, C.cajan_30213, C.cajan_30292, C.cajan_30511, C.cajan_30515, C.cajan_30553, C.cajan_30618, C.cajan_30648, C.cajan_30676, C.cajan_30737, C.cajan_30889, C.cajan_30975, C.cajan_31154,
C.cajan_31238, C.cajan_31271, C.cajan_31353, C.cajan_31355, C.cajan_31390, C.cajan_31415, C.cajan_31455, C.cajan_31545, C.cajan_31551, C.cajan_31614, C.cajan_31757, C.cajan_31805, C.cajan_32010, C.cajan_32204, C.cajan_32205, C.cajan_32367, C.cajan_32446, C.cajan_32494, C.cajan_33236, C.cajan_33241, C.cajan_33269, C.cajan_33278, C.cajan_33396, C.cajan_33569, C.cajan_33624,
C.cajan_33629, C.cajan_33751, C.cajan_33987, C.cajan_33990, C.cajan_33994, C.cajan_34001, C.cajan_34110, C.cajan_34213, C.cajan_34430, C.cajan_34823, C.cajan_34864, C.cajan_34891, C.cajan_35270, C.cajan_35353, C.cajan_35668, C.cajan_35693, C.cajan_35874, C.cajan_35910, C.cajan_35941, C.cajan_35955, C.cajan_35975, C.cajan_36058, C.cajan_36096, C.cajan_36150, C.cajan_36206,
C.cajan_36306, C.cajan_36322, C.cajan_36323, C.cajan_36667, C.cajan_36709, C.cajan_36781, C.cajan_37146, C.cajan_37257, C.cajan_37303, C.cajan_37389, C.cajan_37543, C.cajan_37544, C.cajan_37611, C.cajan_37734, C.cajan_37807, C.cajan_37851, C.cajan_37889, C.cajan_37972, C.cajan_38012, C.cajan_38032, C.cajan_38119, C.cajan_38148, C.cajan_38210, C.cajan_38298, C.cajan_38346,
C.cajan_38663, C.cajan_38713, C.cajan_38731, C.cajan_38895, C.cajan_38963, C.cajan_39090, C.cajan_39253, C.cajan_39260, C.cajan_39316, C.cajan_39320, C.cajan_39327, C.cajan_39335, C.cajan_39370, C.cajan_39393, C.cajan_39421, C.cajan_39423, C.cajan_39637, C.cajan_39678, C.cajan_39698, C.cajan_39708, C.cajan_39789, C.cajan_39790, C.cajan_39805, C.cajan_39812, C.cajan_40329,
C.cajan_40411, C.cajan_40569, C.cajan_40607, C.cajan_40698, C.cajan_40758, C.cajan_40759, C.cajan_40817, C.cajan_40961, C.cajan_40986, C.cajan_41253, C.cajan_41285, C.cajan_41297, C.cajan_41309, C.cajan_41322, C.cajan_41392, C.cajan_41577, C.cajan_41617, C.cajan_41751, C.cajan_41756, C.cajan_41794, C.cajan_41832, C.cajan_41908, C.cajan_41909, C.cajan_42038, C.cajan_42133,
C.cajan_42145, C.cajan_42197, C.cajan_42282, C.cajan_42455, C.cajan_42523, C.cajan_42524, C.cajan_42544, C.cajan_42568, C.cajan_42588, C.cajan_42639, C.cajan_42640, C.cajan_42740, C.cajan_42742, C.cajan_42801, C.cajan_42881, C.cajan_42896, C.cajan_42901, C.cajan_42902, C.cajan_42904, C.cajan_42925, C.cajan_43076, C.cajan_43387, C.cajan_43392, C.cajan_43631, C.cajan_43735,
C.cajan_43746, C.cajan_43875, C.cajan_43905, C.cajan_43916, C.cajan_44005, C.cajan_44049, C.cajan_44050, C.cajan_44068, C.cajan_44210, C.cajan_44218, C.cajan_44417, C.cajan_44507, C.cajan_44526, C.cajan_44543, C.cajan_44545, C.cajan_44770, C.cajan_44800, C.cajan_44856, C.cajan_45037, C.cajan_45039, C.cajan_45071, C.cajan_45095, C.cajan_45140, C.cajan_45166, C.cajan_45227,
C.cajan_45342, C.cajan_45471, C.cajan_45474, C.cajan_45523, C.cajan_45558, C.cajan_45688, C.cajan_45692, C.cajan_45696, C.cajan_45699, C.cajan_45818, C.cajan_45883, C.cajan_45889, C.cajan_45916, C.cajan_46024, C.cajan_46109, C.cajan_46154, C.cajan_46163, C.cajan_46179, C.cajan_46269, C.cajan_46285, C.cajan_46391, C.cajan_46415, C.cajan_46536, C.cajan_46752, C.cajan_46806,
C.cajan_46829, C.cajan_46927, C.cajan_47006, C.cajan_47234, C.cajan_47389, C.cajan_47539, C.cajan_47584, C.cajan_47628, C.cajan_47712, C.cajan_47781, C.cajan_47798, C.cajan_47861, C.cajan_48045, C.cajan_48052, C.cajan_48369, C.cajan_48415, C.cajan_48536
